EMBL GEMs Actinoplanes regularis DSM 43151: Murein Biosynthesis
Organism: Actinoplanes regularis DSM 43151
11 reactions and 6 genes.
The model file names no subsystems; reactions are grouped by the subsystem or pathway that their identifiers have in BiGG, VMH, KEGG or MetaCyc, so a group may be only a fragment of its pathway.

- H2O + Two linked disacharide pentapeptide and tripeptide murein units (uncrosslinked, middle of chain) -> D-Alanine + Two linked disacharide tetrapeptide and tripeptide murein units (uncrosslinked, middle of chain) in the periplasm. Murein D,D-carboxypeptidase (murein5p3p) (periplasm) (EC 3.4.16.4), encoded by WP_089295001.1 or WP_089298560.1.
- 2 Undecaprenyl-diphospho-N-acetylmuramoyl-(N-acetylglucosamine)-L-ala-D-glu-meso-2,6-diaminopimeloyl-D-ala-D-ala [cytosol] -> 2 H+ [cytosol] + 2 Undecaprenyl diphosphate [cytosol] + Two linked disacharide pentapeptide murein units (uncrosslinked, middle of chain) [periplasm]. Murein polymerizing transglycosylase, encoded by WP_089295251.1 or WP_089296983.1 or WP_089297943.1 or (WP_089295237.1 and WP_089295251.1).
- Two linked disacharide pentapeptide murein units (uncrosslinked, middle of chain) -> D-Alanine + Two disacharide linked murein units, pentapeptide crosslinked tetrapeptide (A2pm->D-ala) (middle of chain) in the periplasm. Murein crosslinking transpeptidase 1A:(A2pm->D-ala) (periplasm), encoded by WP_089295251.1 or WP_089297943.1.
- H2O + Two disacharide linked murein units, pentapeptide crosslinked tetrapeptide (A2pm->D-ala) (middle of chain) -> D-Alanine + Two disacharide linked murein units, tetrapeptide corsslinked tetrapeptide (A2pm->D-ala) (middle of chain) in the periplasm. Murein D,D-carboxypeptidase (murein5px4p) (periplasm) (EC 3.4.16.4), encoded by WP_089295001.1 or WP_089298560.1.
- Two linked disacharide pentapeptide murein units (uncrosslinked, middle of chain) -> D-Alanyl-D-alanine + Two disacharide linked murein units, pentapeptide corsslinked tripeptide (A2pm->A2pm) (middle of chain) in the periplasm. Murein crosslinking transpeptidase 1B:(A2pm->A2pm) (periplasm), encoded by WP_089295251.1 or WP_089297943.1.
- H2O + Two disacharide linked murein units, pentapeptide corsslinked tripeptide (A2pm->A2pm) (middle of chain) -> D-Alanyl-D-alanine + Two disacharide linked murein units, tripeptide crosslinked tripeptide (A2pm->A2pm) (middle of chain) in the periplasm. Murein L,D-carboxypeptidase (murein5px3p) (periplasm) (EC 3.4.17.13), no gene assigned.
- H2O + Two linked disacharide pentapeptide murein units (uncrosslinked, middle of chain) -> D-Alanine + Two linked disacharide pentapeptide and tetrapeptide murein units (uncrosslinked, middle of chain) in the periplasm. Murein D,D-carboxypeptidase (murein5p5p) (periplasm) (EC 3.4.16.4), encoded by WP_089295001.1 or WP_089298560.1.
- H2O + Two linked disacharide pentapeptide and tetrapeptide murein units (uncrosslinked, middle of chain) -> D-Alanine + Two linked disacharide tetrapeptide murein units (uncrosslinked, middle of chain) in the periplasm. Murein D,D-carboxypeptidase (murein5p4p) (periplasm) (EC 3.4.16.4), encoded by WP_089295001.1 or WP_089298560.1.
- Undecaprenyl-diphospho-N-acetylmuramoyl-(N-acetylglucosamine)-L-ala-D-glu-meso-2,6-diaminopimeloyl-D-ala-D-ala [cytosol] + Two linked disacharide pentapeptide murein units (uncrosslinked, middle of chain) [periplasm] -> H+ [cytosol] + Undecaprenyl diphosphate [cytosol] + Three linked disacharide pentapeptide murein units (uncrosslinked, middle of chain) [periplasm]. Murein polymerizing transglycosylase 2 (three linked units), encoded by WP_089295251.1 or (WP_089295237.1 and WP_089295251.1).
- Three linked disacharide pentapeptide murein units (uncrosslinked, middle of chain) -> 2 D-Alanine + Three disacharide linked murein units (pentapeptide crosslinked tetrapeptide (A2pm->D-ala) tetrapeptide corsslinked tetrapeptide (A2pm->D-ala)) (middle of chain) in the periplasm. Murein crosslinking transpeptidase 1A:(A2pm->D-ala) (periplasm), encoded by WP_089295251.1 or WP_089297943.1.
- H2O + Three disacharide linked murein units (pentapeptide crosslinked tetrapeptide (A2pm->D-ala) tetrapeptide corsslinked tetrapeptide (A2pm->D-ala)) (middle of chain) -> D-Alanine + Three disacharide linked murein units (tetrapeptide crosslinked tetrapeptide (A2pm->D-ala) & tetrapeptide corsslinked tetrapeptide (A2pm->D-ala)) (middle of chain) in the periplasm. Murein D,D-carboxypeptidase (murein5px4px4p) (periplasm) (EC 3.4.16.4), encoded by WP_089295001.1 or WP_089298560.1.